Organism: Streptomonospora salina. Proteins placed by automatic annotation (unreviewed entries).

Member: glucosamine-1-phosphate N-acetyltransferase (EC 2.3.1.157); UDP-N-acetylglucosamine diphosphorylase (EC 2.7.7.23). Genes: glmU (HNR25_003273, A0A841E983)
  alpha-D-glucosamine 1-phosphate + acetyl-CoA = N-acetyl-alpha-D-glucosamine 1-phosphate + CoA + H(+) [RHEA:13725]
  N-acetyl-alpha-D-glucosamine 1-phosphate + UTP + H(+) = UDP-N-acetyl-alpha-D-glucosamine + diphosphate [RHEA:13509]

Pathway: LPS lipid A biosynthesis (bacterial outer membrane biogenesis) in Streptomonospora salina.
